L-lysine biosynthesis via DAP pathway in Thalassovita mangrovi

Class: Amino-acid biosynthesis. Proteins placed by automatic annotation (unreviewed entries).

Sub-pathway: (S)-tetrahydrodipicolinate from L-aspartate
Step 1 of 4: aspartate kinase (EC 2.7.2.4). Genes: GR167_05925 (A0A6L8LFJ9)
  L-aspartate + ATP = 4-phospho-L-aspartate + ADP [RHEA:23776]
Step 2 of 4: aspartate-semialdehyde dehydrogenase (EC 1.2.1.11). Genes: asd (GR167_09730, A0A6L8LHS8)
  L-aspartate 4-semialdehyde + phosphate + NADP(+) = 4-phospho-L-aspartate + NADPH + H(+) [RHEA:24284]
Step 3 of 4: 4-hydroxy-tetrahydrodipicolinate synthase (EC 4.3.3.7). Genes: dapA (GR167_07375, A0A6L8LKV0)
  L-aspartate 4-semialdehyde + pyruvate = (2S,4S)-4-hydroxy-2,3,4,5-tetrahydrodipicolinate + H2O + H(+) [RHEA:34171]
Step 4 of 4: 4-hydroxy-tetrahydrodipicolinate reductase (EC 1.17.1.8). Genes: dapB (GR167_07510, A0A6L8LGB6)
  (S)-2,3,4,5-tetrahydrodipicolinate + NADP(+) + H2O = (2S,4S)-4-hydroxy-2,3,4,5-tetrahydrodipicolinate + NADPH + H(+) [RHEA:35331]
  (S)-2,3,4,5-tetrahydrodipicolinate + NAD(+) + H2O = (2S,4S)-4-hydroxy-2,3,4,5-tetrahydrodipicolinate + NADH + H(+) [RHEA:35323]

Sub-pathway: LL-2,6-diaminopimelate from (S)-tetrahydrodipicolinate (succinylase route)
Step 1 of 3: 2,3,4,5-tetrahydropyridine-2,6-dicarboxylate N-succinyltransferase (EC 2.3.1.117). Genes: dapD (GR167_06940, A0A6L8LH27)
  (S)-2,3,4,5-tetrahydrodipicolinate + succinyl-CoA + H2O = (S)-2-succinylamino-6-oxoheptanedioate + CoA [RHEA:17325]
Step 3 of 3: succinyl-diaminopimelate desuccinylase (EC 3.5.1.18). Genes: dapE (GR167_06965, A0A6L8LGH5), GR167_13535 (A0A6L8LKF0)
  N-succinyl-(2S,6S)-2,6-diaminopimelate + H2O = (2S,6S)-2,6-diaminopimelate + succinate [RHEA:22608]

Sub-pathway: DL-2,6-diaminopimelate from LL-2,6-diaminopimelate
Step 1 of 1: diaminopimelate epimerase (EC 5.1.1.7). Genes: dapF (GR167_07700, A0A6L8LHB4)
  (2S,6S)-2,6-diaminopimelate = meso-2,6-diaminopimelate [RHEA:15393]

Sub-pathway: L-lysine from DL-2,6-diaminopimelate
Step 1 of 1: diaminopimelate decarboxylase (EC 4.1.1.20). Genes: lysA (GR167_18095, A0A6L8LMH4)
  meso-2,6-diaminopimelate + H(+) = L-lysine + CO2 [RHEA:15101]
